# Chromatin organisation > post-translational histone modification > histone lysine methylation > AOD group histone demethylase activities > lysine-specific demethylase (LDL/KDM1)

Organism: Miscanthus sinensis
Source: MapMan bin assignment (PLAZA 5.0)

Genes assigned to this bin (4):
- Misin07G177600
- Misin12G174800
- Misin12G175400
- MisinT159700

Identifier: 12.3.3.7.1
Parent bin: Chromatin organisation > post-translational histone modification > histone lysine methylation > AOD group histone demethylase activities
